Pyridoxal 5'-phosphate salvage in Rattus norvegicus

Class: Cofactor metabolism. Proteins placed by automatic annotation (unreviewed entries).

Sub-pathway: pyridoxal 5'-phosphate from pyridoxal
Step 1 of 1: pyridoxal kinase (EC 2.7.1.35). Genes: Pdxk (G3V647), Pdxkl1 (A0A8I6AAM1)
  pyridoxal + ATP = pyridoxal 5'-phosphate + ADP + H(+) [RHEA:10224]
  pyridoxine + ATP = pyridoxine 5'-phosphate + ADP + H(+) [RHEA:25108]
  pyridoxamine + ATP = pyridoxamine 5'-phosphate + ADP + H(+) [RHEA:25104]
